# Manes.18G067400 targets

Organism: Manihot esculenta
Source: PlantRegMap
Method: promoter motif matches that lie in conserved elements or pass the FunTFBS conservation filter

Targets with a functional binding site (FunTFBS) (17):
Manes.02G191800, Manes.02G196900, Manes.03G090300, Manes.04G028700, Manes.04G117500, Manes.05G164200, Manes.06G015500, Manes.06G129200, Manes.06G154800, Manes.07G003800, Manes.08G008400, Manes.10G054200, Manes.11G001400, Manes.15G060700, Manes.15G105100, Manes.15G123200, Manes.17G039200

Targets with a motif in a conserved element (366):
Manes.01G002600, Manes.01G023200, Manes.01G028300, Manes.01G029400, Manes.01G031800, Manes.01G035100, Manes.01G039400, Manes.01G040300, Manes.01G055400, Manes.01G055800, Manes.01G074800, Manes.01G092800, Manes.01G099300, Manes.01G127800, Manes.01G147500, Manes.01G163500, Manes.01G178600, Manes.01G179000, Manes.01G191300, Manes.01G192500, Manes.01G201500, Manes.01G211200, Manes.01G225600, Manes.01G227900, Manes.01G229900,
Manes.01G235000, Manes.01G259500, Manes.01G262200, Manes.01G265000, Manes.01G274600, Manes.02G001600, Manes.02G002200, Manes.02G011900, Manes.02G012100, Manes.02G027000, Manes.02G031600, Manes.02G044600, Manes.02G045500, Manes.02G046300, Manes.02G078200, Manes.02G084400, Manes.02G085300, Manes.02G089300, Manes.02G099500, Manes.02G100400, Manes.02G107200, Manes.02G121200, Manes.02G129800, Manes.02G139500, Manes.02G142800,
Manes.02G143500, Manes.02G145600, Manes.02G150600, Manes.02G160400, Manes.02G167200, Manes.02G171200, Manes.02G175000, Manes.02G177000, Manes.02G178100, Manes.02G182400, Manes.02G191100, Manes.02G227200, Manes.03G004800, Manes.03G006700, Manes.03G027000, Manes.03G033700, Manes.03G042600, Manes.03G047000, Manes.03G060500, Manes.03G064100, Manes.03G068800, Manes.03G083300, Manes.03G083800, Manes.03G087800, Manes.03G122300,
Manes.03G137600, Manes.03G143200, Manes.03G143600, Manes.03G144400, Manes.03G169400, Manes.03G176300, Manes.03G178100, Manes.03G181100, Manes.03G184300, Manes.03G187700, Manes.03G195800, Manes.04G008400, Manes.04G015600, Manes.04G015900, Manes.04G065000, Manes.04G072000, Manes.04G074900, Manes.04G084400, Manes.04G101100, Manes.04G101700, Manes.04G107300, Manes.04G125600, Manes.04G142400, Manes.04G158200, Manes.04G159200,
Manes.04G163600, Manes.05G013500, Manes.05G016200, Manes.05G017100, Manes.05G026700, Manes.05G028500, Manes.05G028700, Manes.05G030900, Manes.05G036000, Manes.05G042300, Manes.05G044200, Manes.05G044500, Manes.05G047000, Manes.05G056400, Manes.05G067300, Manes.05G079400, Manes.05G080100, Manes.05G084800, Manes.05G089600, Manes.05G094700, Manes.05G104400, Manes.05G110100, Manes.05G111900, Manes.05G121800, Manes.05G124400,
Manes.05G129000, Manes.05G131200, Manes.05G135200, Manes.05G143900, Manes.05G171800, Manes.05G179200, Manes.05G191400, Manes.05G195400, Manes.05G202300, Manes.05G204500, Manes.06G028200, Manes.06G031000, Manes.06G031800, Manes.06G037200, Manes.06G048700, Manes.06G063500, Manes.06G064500, Manes.06G068100, Manes.06G077600, Manes.06G078400, Manes.06G110600, Manes.06G122500, Manes.06G123700, Manes.06G126700, Manes.06G130500,
Manes.06G145700, Manes.06G158800, Manes.06G162200, Manes.06G164800, Manes.07G061700, Manes.07G063600, Manes.07G069600, Manes.07G075700, Manes.07G085800, Manes.07G097400, Manes.07G099600, Manes.07G104600, Manes.07G109300, Manes.07G110100, Manes.07G114500, Manes.07G122100, Manes.07G122600, Manes.08G005900, Manes.08G012100, Manes.08G034700, Manes.08G064200, Manes.08G065400, Manes.08G084900, Manes.08G086100, Manes.08G104400,
Manes.08G119000, Manes.08G147700, Manes.08G148400, Manes.08G149800, Manes.08G154100, Manes.08G173800, Manes.09G018900, Manes.09G054800, Manes.09G056700, Manes.09G063200, Manes.09G090000, Manes.09G095300, Manes.09G128900, Manes.09G146300, Manes.09G160400, Manes.09G180100, Manes.09G185900, Manes.09G188500, Manes.10G004000, Manes.10G029900, Manes.10G036700, Manes.10G045200, Manes.10G047500, Manes.10G074000, Manes.10G078800,
Manes.10G080600, Manes.10G086600, Manes.10G100100, Manes.10G101800, Manes.10G107300, Manes.10G108200, Manes.10G110200, Manes.10G121800, Manes.10G130300, Manes.10G136100, Manes.10G140300, Manes.10G143000, Manes.10G146400, Manes.10G153700, Manes.11G006200, Manes.11G044600, Manes.11G052700, Manes.11G056900, Manes.11G065800, Manes.11G067800, Manes.11G071800, Manes.11G075100, Manes.11G083300, Manes.11G094800, Manes.11G099200,
Manes.11G103500, Manes.11G107300, Manes.11G120400, Manes.11G131100, Manes.11G139700, Manes.11G142300, Manes.11G160200, Manes.11G160700, Manes.11G160800, Manes.12G013400, Manes.12G026400, Manes.12G026700, Manes.12G044900, Manes.12G045400, Manes.12G052800, Manes.12G053600, Manes.12G058000, Manes.12G062900, Manes.12G087500, Manes.12G089700, Manes.12G099500, Manes.12G100600, Manes.12G101000, Manes.12G107200, Manes.12G108300,
Manes.12G110600, Manes.12G127500, Manes.12G130600, Manes.12G135500, Manes.12G150200, Manes.13G001800, Manes.13G002300, Manes.13G026900, Manes.13G033200, Manes.13G038800, Manes.13G046000, Manes.13G047200, Manes.13G067800, Manes.13G071800, Manes.13G072300, Manes.13G079600, Manes.13G097300, Manes.13G099000, Manes.13G108000, Manes.13G113900, Manes.13G127800, Manes.13G137900, Manes.13G143700, Manes.14G002400, Manes.14G015600,
Manes.14G016100, Manes.14G040200, Manes.14G046000, Manes.14G072800, Manes.14G079700, Manes.14G096200, Manes.14G096400, Manes.14G098000, Manes.14G098700, Manes.14G141900, Manes.14G143300, Manes.14G145800, Manes.14G146700, Manes.14G148000, Manes.14G154500, Manes.14G166800, Manes.15G014600, Manes.15G027800, Manes.15G029000, Manes.15G029300, Manes.15G030600, Manes.15G033100, Manes.15G049200, Manes.15G057000, Manes.15G090700,
Manes.15G098200, Manes.15G101200, Manes.15G122100, Manes.15G127300, Manes.15G128300, Manes.15G128600, Manes.15G131400, Manes.15G154500, Manes.15G154600, Manes.15G168100, Manes.15G170100, Manes.15G185500, Manes.16G010300, Manes.16G030200, Manes.16G041500, Manes.16G042100, Manes.16G045500, Manes.16G058100, Manes.16G058800, Manes.16G061600, Manes.16G087600, Manes.16G091700, Manes.16G092500, Manes.16G093000, Manes.16G094800,
Manes.16G115900, Manes.17G009900, Manes.17G010000, Manes.17G013400, Manes.17G033300, Manes.17G055800, Manes.17G058900, Manes.17G061500, Manes.17G070700, Manes.17G077200, Manes.17G080700, Manes.17G081500, Manes.17G089400, Manes.17G102300, Manes.17G112800, Manes.18G001500, Manes.18G005200, Manes.18G012400, Manes.18G024300, Manes.18G029100, Manes.18G038200, Manes.18G044600, Manes.18G050100, Manes.18G053700, Manes.18G058100,
Manes.18G065500, Manes.18G067300, Manes.18G073400, Manes.18G091300, Manes.18G103100, Manes.18G103600, Manes.18G126900, Manes.18G128000, Manes.18G139500, Manes.18G142100, Manes.18G144100, Manes.S015700, Manes.S020200, Manes.S037500, Manes.S097400, Manes.S102100
